# Protein translocation > endoplasmic reticulum > co-translational insertion system > SRP (signal recognition particle) complex > component SRP9

Organism: Oryza sativa Japonica Group
Source: MapMan bin assignment (MapMan store resource 541)

Genes assigned to this bin (1):
- LOC4340680 (signal recognition particle 9 kDa protein)

Identifier: 23.3.1.1.3
Parent bin: Protein translocation > endoplasmic reticulum > co-translational insertion system > SRP (signal recognition particle) complex
